S-adenosyl-L-methionine biosynthesis in Hymenobacter glacialis

Class: Amino-acid biosynthesis. Proteins placed by automatic annotation (unreviewed entries).

Sub-pathway: S-adenosyl-L-methionine from L-methionine
Step 1 of 1: methionine adenosyltransferase (EC 2.5.1.6). Genes: metK (BEN48_05590, A0A1G1SSW4)
  L-methionine + ATP + H2O = S-adenosyl-L-methionine + phosphate + diphosphate [RHEA:21080]
